CRISPR-Cas system in Thermoleptolyngbya sichuanensis A183

Genome GCF_013177315.1 (Cyanobacteriota); 8 of 46 orthologous groups present.

- Csm3, CRISPR-Cas system type III CSM-effector complex subunit Csm3, RAMP superfamily Cas7 group (COG1337): HPC62_RS11400 (WP_228721748.1, 166 aa), HPC62_RS15330 (WP_172357064.1, 536 aa)
- Cas2, CRISPR/Cas system-associated endoribonuclease Cas2 (COG1343): HPC62_RS15305 (WP_172357054.1, 91 aa)
- Cas10, CRISPR/Cas system-associated protein Cas10, large subunit of type III CRISPR-Cas systems, contains HD superfamily nuclease domain (COG1353): HPC62_RS15320 (WP_172357060.1, 626 aa)
- Cas1, CRISPR-Cas system-associated integrase Cas1 (COG1518): HPC62_RS15310 (WP_172357056.1, 755 aa)
- Csa3, CRISPR-associated protein Csa3, CARF domain (COG3415): HPC62_RS04520 (WP_172353945.1, 125 aa), HPC62_RS06200 (WP_172354232.1, 166 aa), HPC62_RS08745 (WP_172354897.1, 147 aa), HPC62_RS08760 (WP_205370793.1, 285 aa), HPC62_RS09835 (WP_205370190.1, 293 aa), HPC62_RS13295 (WP_205370770.1, 318 aa), HPC62_RS13395 (WP_216655256.1, 141 aa), HPC62_RS19140 (WP_216655289.1, 318 aa), HPC62_RS23395 (WP_172354371.1, 124 aa)
- Cas6a, CRISPR/Cas system endoribonuclease Cas6, RAMP superfamily (COG5551): HPC62_RS15285 (WP_172357048.1, 376 aa)
- Cas8b3, CRISPR-Cas system type I-B effector complex large subunit Cas8b3 (COG5940): HPC62_RS09040 (WP_216655347.1, 186 aa)
- Csx10gr5, CRISPR-Cas system type II-D effector complex subunit Csx10, RAMP superfamily Cas5 group (COG5950): HPC62_RS15325 (WP_172357062.1, 861 aa)
Not found in this genome: Cas3 (COG1203), Csm5 (COG1332), Cmr4 (COG1336), Cmr1 (COG1367), Csm2 (COG1421), Cas4 (COG1468), Csx1 (COG1517), Csm4 (COG1567), Cas6 (COG1583), Cmr6 (COG1604), Cas5 (COG1688), Cmr3 (COG1769), Cas7 (COG1857), Cas3 (COG2254), Cmr5 (COG3337), Cas9 (COG3513), Cas7 (COG3649), Csm6 (COG4006), Cas4 (COG4343), Cas10d (COG5930), Cas12a (COG5931), Cas3f (COG5932), Cas5f (COG5933), Cas6e (COG5934), Cas6f (COG5935), Cas7f (COG5936), Cas8a4 (COG5937), Cas8b1 (COG5938), Cas8b2 (COG5939), Cas8c (COG5941), Cas8e (COG5942), Cas8f (COG5943), Cas8g1 (COG5944), Csb1gr7 (COG5945), Csb5gr5 (COG5946), Csc1gr5 (COG5947), Csc2gr7 (COG5948), Cse2gr11 (COG5949)
